Organism: Pedobacter metabolipauper. Proteins placed by automatic annotation (unreviewed entries).

Member: cysteine desulfurase (EC 2.8.1.7). Genes: iscS (ATK78_4509, A0A4R6SQL9)
  (sulfur carrier)-H + L-cysteine = (sulfur carrier)-SH + L-alanine [RHEA:43892]

Pathway: iron-sulfur cluster biosynthesis (cofactor biosynthesis) in Pedobacter metabolipauper.
